MapMan bin: RNA processing > RNA modification > tRNA maturation > tRNA acetylation > tRNA cytidine acetyltransferase adaptor protein
Species: Arabidopsis thaliana
Database: MapMan bin assignment (MapMan store resource 532)
Identifier: 16.2.4.11.2
Parent bin: RNA processing > RNA modification > tRNA maturation > tRNA acetylation

Genes assigned to this bin (1):
- AT5G12410 (THUMP domain-containing protein)
